Organism: Orchesella cincta. Proteins placed by automatic annotation (unreviewed entries).

Member: cytochrome-c oxidase (EC 7.1.1.9). Genes: COI (B5TRE7)
  4 Fe(II)-[cytochrome c] + O2 + 8 H(+)(in) = 4 Fe(III)-[cytochrome c] + 2 H2O + 4 H(+)(out) [RHEA:11436]
Other members. Genes: Ocin01_15103 (A0A1D2MF60), Ocin01_14239 (A0A1D2MHF4), Ocin01_09733 (A0A1D2MV23), Ocin01_06073 (A0A1D2N693), Ocin01_05630 (A0A1D2N733), Ocin01_04375 (A0A1D2NAL4), Ocin01_03608 (A0A1D2NDC1)

Pathway: oxidative phosphorylation (energy metabolism) in Orchesella cincta.
